A KEGG organism pathway
Organism: Dolosigranulum pigrum (Prokaryotes > Bacteria > Bacilli > Dolosigranulum)
Projected from a reference pathway through KEGG orthologs, so not all of it need apply to this organism.

[Genes]
  FNV33_08750: DNA-directed RNA polymerase subunit beta [K03043; EC 2.7.7.6]
  rpoC (FNV33_08745): DNA-directed RNA polymerase subunit beta' [K03046; EC 2.7.7.6]
  FNV33_01305: DNA-directed RNA polymerase subunit alpha [K03040; EC 2.7.7.6]
  FNV33_03580: DNA-directed RNA polymerase subunit omega [K03060; EC 2.7.7.6]
  rpoE (FNV33_02000): DNA-directed RNA polymerase subunit delta [K03048]

This pathway is RNA polymerase - Dolosigranulum pigrum.
KEGG pathway dpm03020
Class: Genetic Information Processing > Transcription
